Clusters of the STRING functional association network
Organism: Coffea canephora

Flavin monooxygenase-like, and Carboxylesterase family: A0A068TMI6, A0A068TSV7, A0A068TUJ7, A0A068TZH7, A0A068U4W1, A0A068UFQ9, A0A068UXH8, A0A068UXJ0, A0A068V0R4, A0A068VLH1
Flavin monooxygenase-like, and Alpha/beta hydrolase fold: A0A068TSV7, A0A068TUJ7, A0A068TZH7, A0A068V0R4, A0A068VLH1
Flavin monooxygenase FMO, and Alpha/beta hydrolase fold: A0A068U329, A0A068U4R7, A0A068UQL0, A0A068US97, A0A068VEJ2, A0A068VHL0
Flavin monooxygenase FMO, and Alpha/beta hydrolase fold: A0A068U0P0, A0A068UVC8, A0A068UVR0, A0A068UXP1, A0A068V6W1
N,N-dimethylaniline monooxygenase activity, and Alpha/beta hydrolase fold: A0A068TRY3, A0A068TV96, A0A068UXM5, A0A068UXN2, A0A068V0Y7, A0A068VKW5
CO/COL/TOC1, conserved site, and Transcription factor AIB/MYC-like: A0A068TNT7, A0A068TP70, A0A068TPT6, A0A068TX67, A0A068U470, A0A068U610, A0A068UE61, A0A068UJJ2, A0A068UK62, A0A068UVG6, A0A068UZF7, A0A068V0H8, A0A068V9V7
Mixed, incl. J-protein Zuotin/DnaJC2, and DDB1- and CUL4-associated factor 8-like: A0A068TRG4, A0A068UL13, A0A068UL31, A0A068UZ62, A0A068V5C6
This short possible domain is found in a variety of plant transcription factors that contain GATA domains as well as other motifs. Although previously known as the Zim domain this is now called the tify domain after its most conserved amino acids. ..., and Transcription factor AIB/MYC-like: A0A068TPT6, A0A068TX67, A0A068U610, A0A068UJJ2, A0A068UZF7
Gibberellin binding, and DELLA, N-terminal domain superfamily: A0A068TWY6, A0A068TYZ9, A0A068U4Y4, A0A068URY4, A0A068V4X5, A0A068VD03
MAP kinase kinase kinase activity, and Signal transduction by L1: A0A068TRT7, A0A068TSI5, A0A068U8X3, A0A068UC05, A0A068UX03, A0A068VBY1, A0A068VHF2
Mixed, incl. Pectate lyase superfamily protein, and Plant invertase/pectin methylesterase inhibitor: A0A068TN30, A0A068TNZ9, A0A068UCQ9, A0A068UZS1, A0A068V9B2
Mixed, incl. ADP binding, and Leucine rich repeat: A0A068TY33, A0A068U050, A0A068U7Y3, A0A068UAL5, A0A068UIR3, A0A068UQZ2, A0A068UT74, A0A068VCR6, A0A068VFH1, A0A068VGJ6, A0A068VKU0, A0A068VKV1, A0A068VLK3
Mixed, incl. C-JID domain, and ADP binding: A0A068TY33, A0A068U7Y3, A0A068UAL5, A0A068VKU0, A0A068VKV1
Mixed, incl. ADP binding: A0A068UIR3, A0A068VCR6, A0A068VFH1, A0A068VGJ6, A0A068VLK3
Late blight resistance protein R1 , and AAA domain: A0A068TXX3, A0A068U8G2, A0A068UK81, A0A068UPR9, A0A068URK5, A0A068UTL6, A0A068UTS9, A0A068UWY4, A0A068UYU1, A0A068V6Q1, A0A068VGK9, A0A068VKG7, A0A068VKW0
Mixed, incl. Late blight resistance protein R1 , and AAA domain: A0A068UK81, A0A068UPR9, A0A068URK5, A0A068UTS9, A0A068UWY4, A0A068UYU1, A0A068VKW0
Mixed, incl. RPM1-interacting protein 4/NOI4, and SUMO binding: A0A068U6F8, A0A068U6S8, A0A068UA22, A0A068URA8, A0A068URF3, A0A068URU8, A0A068V1W9, A0A068V9N6, A0A068VFC0, A0A068VFT9, A0A068VKX3
RPM1-interacting protein 4/NOI4, and SUMO binding: A0A068U6F8, A0A068U6S8, A0A068UA22, A0A068URU8, A0A068VKX3
Carboxylesterase family, and Myo-inositol transport: A0A068TMY7, A0A068TXD8, A0A068UY77, A0A068VAS2, A0A068VD60, A0A068VFR0
Mixed, incl. Transcription factor RADIALIS-like, and Tubulin-specific chaperone E: A0A068TWP9, A0A068TWV9, A0A068UBE0, A0A068UIQ1, A0A068UT60, A0A068UTT0, A0A068V6L4, A0A068VCZ5, A0A068VHC8, A0A068VM66
Transcription factor RADIALIS-like, and Manganese ion binding: A0A068TWV9, A0A068UBE0, A0A068UIQ1, A0A068UTT0, A0A068V6L4
Late blight resistance protein R1, and Apoptotic protease-activating factors, helical domain: A0A068TZI4, A0A068UK73, A0A068ULD5, A0A068V4X7, A0A068VFZ1, A0A068VH02, A0A068VJR8
Rx, N-terminal: A0A068VIY7, A0A068VJE5, A0A068VME4, A0A068VNF0, A0A068VNL2
Mixed, incl. Disease resistance protein, RPW8-like: A0A068UWY7, A0A068VJ88, A0A068VJX2, A0A068VK76, A0A068VL86
Defense response to virus, and Leucine-rich repeats, typical (most populated) subfamily: A0A068U6I7, A0A068ULH4, A0A068UVU2, A0A068VJG3, A0A068VK24
Mixed, incl. Leucine-rich repeats, typical (most populated) subfamily, and Leucine rich repeat: A0A068UDD7, A0A068V6Z4, A0A068V940, A0A068VE69, A0A068VJJ1
AAA domain, and Apoptotic protease-activating factors, helical domain: A0A068TUQ0, A0A068UHJ7, A0A068UMY4, A0A068UPC3, A0A068V5C2, A0A068VMX1
Mixed, incl. AAA domain (dynein-related subfamily), and Oil body-associated protein-like: A0A068TKR0, A0A068TN41, A0A068TPH4, A0A068TXL2, A0A068UT13, A0A068V8G5, A0A068VMT6
Virus X resistance protein-like, coiled-coil domain: A0A068UWT3, A0A068VFD8, A0A068VK08, A0A068VL87, A0A068VLL4
Late blight resistance protein R1 , and Protein kinase domain: A0A068UPF0, A0A068URT1, A0A068US76, A0A068UW73, A0A068VGW0
Apoptotic protease-activating factors, helical domain: A0A068VCF9, A0A068VJ37, A0A068VK86, A0A068VL55, A0A068VMV4
Mixed, incl. Disease resistance protein, RPW8-like: A0A068UTZ2, A0A068V4F1, A0A068V8F5, A0A068VF52, A0A068VMC1
Polyadenylate-binding protein-interacting protein 5/6/7, CUE domain, and Protein of unknown function (DUF502): A0A068UC78, A0A068UWD0, A0A068UX62, A0A068UY58, A0A068VCY8
Disease resistance protein, RPW8-like, and Rx, N-terminal: A0A068UZI1, A0A068VCE2, A0A068VEM6, A0A068VM17, A0A068VM62
AAA domain, and Apoptotic protease-activating factors, helical domain: A0A068UZM0, A0A068V1U5, A0A068V7R0, A0A068VAF7, A0A068VDD9
Rx, N-terminal: A0A068U4D3, A0A068V9C6, A0A068VKB9, A0A068VKX6, A0A068VNB7
Mixed, incl. FBD, and Circadian regulation of translation: A0A068TRS2, A0A068UGN7, A0A068UU32, A0A068UWK9, A0A068V2I9
Mixed, incl. Manganese ion binding, and Leucine Rich Repeat: A0A068TM49, A0A068TMJ0, A0A068TNU6, A0A068TUE1, A0A068TV68, A0A068TWB0, A0A068TWT0, A0A068TWZ3, A0A068TX24, A0A068TXD4, A0A068TXF4, A0A068U227, A0A068U2J0, A0A068U388, A0A068U3M4, A0A068U893, A0A068UAC8, A0A068UB58, A0A068UD40, A0A068UGM3, A0A068UH76, A0A068UIB1, A0A068UIB6, A0A068UIG6, A0A068ULP1, A0A068UMA8, A0A068UTA8, A0A068UTP0, A0A068UVK2, A0A068UW95, A0A068V0F9, A0A068V3J2, A0A068V5Y1, A0A068V684, A0A068V6K9, A0A068V6N7, A0A068V775, A0A068VB07, A0A068VCL5, A0A068VDA4, A0A068VDQ6, A0A068VEG5, A0A068VFQ6, A0A068VGD8, A0A068VII8, A0A068VJ32, A0A068VKB8, A0A068VKF4, A0A068VLX6, A0A068VM41
Mixed, incl. Manganese ion binding, and Leucine Rich Repeat: A0A068TM49, A0A068TMJ0, A0A068TNU6, A0A068TUE1, A0A068TV68, A0A068TWB0, A0A068TWT0, A0A068TX24, A0A068TXF4, A0A068U227, A0A068U2J0, A0A068U388, A0A068U3M4, A0A068U893, A0A068UB58, A0A068UD40, A0A068UGM3, A0A068UH76, A0A068UIB1, A0A068UIB6, A0A068UIG6, A0A068ULP1, A0A068UMA8, A0A068UTA8, A0A068UTP0, A0A068UVK2, A0A068UW95, A0A068V0F9, A0A068V3J2, A0A068V5Y1, A0A068V684, A0A068V6K9, A0A068V6N7, A0A068V775, A0A068VB07, A0A068VCL5, A0A068VDA4, A0A068VDQ6, A0A068VEG5, A0A068VFQ6, A0A068VGD8, A0A068VJ32, A0A068VKB8, A0A068VLX6, A0A068VM41
Mixed, incl. Tubulin-specific chaperone E, and Manganese ion binding: A0A068TM49, A0A068TMJ0, A0A068TNU6, A0A068TUE1, A0A068TV68, A0A068TWB0, A0A068TWT0, A0A068TX24, A0A068TXF4, A0A068U227, A0A068U2J0, A0A068U388, A0A068U3M4, A0A068U893, A0A068UB58, A0A068UD40, A0A068UGM3, A0A068UH76, A0A068UIB1, A0A068UIB6, A0A068UIG6, A0A068ULP1, A0A068UMA8, A0A068UTA8, A0A068UTP0, A0A068UVK2, A0A068V0F9, A0A068V3J2, A0A068V6N7, A0A068V775, A0A068VB07, A0A068VCL5, A0A068VDA4, A0A068VEG5, A0A068VFQ6, A0A068VGD8, A0A068VJ32, A0A068VKB8, A0A068VLX6, A0A068VM41
